Organism: Rhodovulum marinum. Proteins placed by automatic annotation (unreviewed entries).

Member: tRNA-guanosine(34) preQ1 transglycosylase (EC 2.4.2.29). Genes: tgt (EV662_103330, A0A4R2Q3W3)
  7-aminomethyl-7-carbaguanine + guanosine(34) in tRNA = 7-aminomethyl-7-carbaguanosine(34) in tRNA + guanine [RHEA:24104]
Member: S-adenosylmethionine:tRNA ribosyltransferase-isomerase (EC 2.4.99.17). Genes: queA (EV662_10358, A0A4R2Q0N5)
  7-aminomethyl-7-carbaguanosine(34) in tRNA + S-adenosyl-L-methionine = epoxyqueuosine(34) in tRNA + adenine + L-methionine + 2 H(+) [RHEA:32155]
Member: epoxyqueuosine reductase (EC 1.17.99.6). Genes: queG (EV662_10882, A0A4R2PYE1)
  epoxyqueuosine(34) in tRNA + AH2 = queuosine(34) in tRNA + A + H2O [RHEA:32159]

Pathway: tRNA-queuosine biosynthesis (trna modification) in Rhodovulum marinum.
